Organism: Clostridium estertheticum. Proteins placed by automatic annotation (unreviewed entries).

Sub-pathway: FAD from FMN
Step 1 of 1: FAD synthase (EC 2.7.7.2); riboflavin kinase (EC 2.7.1.26). Genes: A7L45_12945 (A0A1J0GIZ6)
  FMN + ATP + H(+) = FAD + diphosphate [RHEA:17237]
  riboflavin + ATP = FMN + ADP + H(+) [RHEA:14357]

Pathway: FAD biosynthesis (cofactor biosynthesis) in Clostridium estertheticum.
